# Fructose and mannose metabolism - Roseobacter ponti
KEGG pathway rpon00051
Organism: Roseobacter ponti (Prokaryotes > Bacteria > Alphaproteobacteria > Roseobacter)
Projected from a reference pathway through KEGG orthologs, so not all of it need apply to this organism.
Class: Metabolism > Carbohydrate metabolism

## Reactions
- D-Mannose 6-phosphate <=> D-Mannose 1-phosphate (R01818, EC 5.4.2.8). Catalysed by phosphomannomutase: G3256_12200.
- D-Fructose => D-Fructose 6-phosphate. ATP + D-Fructose <=> ADP + D-Fructose 6-phosphate (R00760, EC 2.7.1.4). Catalysed by fructokinase: G3256_11380.
- D-Fructose 1,6-bisphosphate => D-Fructose 6-phosphate. D-Fructose 1,6-bisphosphate + H2O <=> D-Fructose 6-phosphate + Orthophosphate (R00762, EC 3.1.3.11). Catalysed by fructose-1,6-bisphosphatase II / sedoheptulose-1,7-bisphosphatase: glpX (G3256_10500).
- D-Fructose 1,6-bisphosphate <=> D-Glyceraldehyde 3-phosphate. D-Fructose 1,6-bisphosphate <=> Glycerone phosphate + D-Glyceraldehyde 3-phosphate (R01068, EC 4.1.2.13). Catalysed by fructose-bisphosphate aldolase, class I: G3256_07765.
- D-Glyceraldehyde 3-phosphate <=> Glycerone phosphate (R01015, EC 5.3.1.1). Catalysed by triosephosphate isomerase (TIM): G3256_01440.
- D-Fructose 1-phosphate <=> Glycerone phosphate + D-Glyceraldehyde (R02568, EC 4.1.2.13). Catalysed by fructose-bisphosphate aldolase, class I: G3256_07765.
- D-Mannose => D-Mannose 6-phosphate. Protein N(pi)-phospho-L-histidine + D-Mannose <=> Protein histidine + D-Mannose 6-phosphate (R02630, EC 2.7.1.191). Catalysed by mannose PTS system EIIA component: G3256_02710.
- alpha-D-Glucose <=> D-Fructose (R00878, EC 5.3.1.5). Catalysed by xylose isomerase: G3256_02520, xylA (G3256_11305).
- L-Fucose => L-Fucono-1,5-lactone. L-Fucose + NAD+ <=> L-Fucono-1,5-lactone + NADH + H+ (R08926, EC 1.1.1.122). Catalysed by D-threo-aldose 1-dehydrogenase: G3256_02505, G3256_12045.
- L-Fucono-1,5-lactone => L-Fuconate. L-Fucono-1,5-lactone + H2O <=> L-Fuconate (R10689, EC 3.1.1.120). Catalysed by L-fucono-1,5-lactonase: G3256_02510.
- 2-Dehydro-3-deoxy-L-fuconate => 2,4-Diketo-3-deoxy-L-fuconate. 2-Dehydro-3-deoxy-L-fuconate + NAD+ <=> 2,4-Diketo-3-deoxy-L-fuconate + NADH + H+ (R10690, EC 1.1.1.434). Catalysed by 2-dehydro-3-deoxy-L-fuconate 4-dehydrogenase: G3256_01695.
- Mannitol <=> D-Fructose. Mannitol + NAD+ <=> D-Fructose + NADH + H+ (R00868, EC 1.1.1.67). Catalysed by mannitol 2-dehydrogenase: G3256_16935.
